ZNF76: predicted functional interactions
Reactome functional interaction network. Organism: Homo sapiens.

- ZNF76 has a predicted functional interaction (classifier score) with BRF2 (0.94), DR1 (0.90), EGR4 (0.92), FIZ1 (0.89), GLI4 (0.89), GRHL1 (0.91), HDAC1 (0.89), HOMEZ (0.91), IKZF3 (0.91), KLF12 (0.90), KLF13 (0.92), KLF15 (0.95), KLF16 (0.92), KLF17 (0.90), KLF3 (0.90), KLF6 (0.92), KLF7 (0.90), KLF8 (0.90), LHX4 (0.91), LHX6 (0.91), MAZ (0.90), MED13L (0.92), MED19 (0.91), MED31 (0.92), MTF1 (0.90), MZF1 (0.90), NRIP2 (0.89), PBX2 (0.88), PBX3 (0.92), POGZ (0.93), SNAI3 (0.89), SP2 (0.90), SP4 (0.90), SP5 (0.92), SP6 (0.92), SP7 (0.90), SP8 (0.92), SP9 (0.92), TADA2B (0.90), TCEA3 (0.90), TEAD1 (0.92), YY2 (0.92), ZBTB21 (0.89), ZBTB24 (0.93), ZBTB48 (0.90), ZBTB49 (0.89), ZFP42 (0.90), ZFP57 (0.93), ZIM3 (0.89), ZNF10 (0.93), ZNF143 (0.96), ZNF154 (0.89), ZNF169 (0.89), ZNF181 (0.89), ZNF182 (0.89), ZNF211 (0.92), ZNF212 (0.90), ZNF248 (0.92), ZNF25 (0.93), ZNF251 (0.90), ZNF320 (0.89), ZNF358 (0.92), ZNF362 (0.92), ZNF367 (0.92), ZNF37A (0.93), ZNF383 (0.94), ZNF397 (0.89), ZNF420 (0.93), ZNF467 (0.93), ZNF486 (0.89), ZNF517 (0.89), ZNF524 (0.92), ZNF534 (0.89), ZNF546 (0.89), ZNF554 (0.89), ZNF568 (0.89), ZNF581 (0.92), ZNF584 (0.89), ZNF615 (0.89), ZNF623 (0.96), ZNF626 (0.89), ZNF660 (0.92), ZNF662 (0.90), ZNF667 (0.90), ZNF670 (0.89), ZNF671 (0.90), ZNF683 (0.92), ZNF69 (0.89), ZNF692 (0.91), ZNF707 (0.92), ZNF710 (0.90), ZNF763 (0.90), ZNF865 (0.90), ZNF875 (0.91), ZSCAN1 (0.89), ZSCAN26 (0.89), ZSCAN4 (0.89), ZXDB (0.93).